# Lipid metabolism > lipid trafficking > endoplasmic reticulum-plastid lipid transfer > phospholipid transverse translocation

Organism: Ceratophyllum demersum
Source: MapMan bin assignment (PLAZA 5.0)

Lipid metabolism > lipid trafficking > endoplasmic reticulum-plastid lipid transfer > phospholipid transverse translocation > ALA-ALIS flippase complex (17):
- CDE02G2408
- CDE10G1354
- CDE06G1138
- CDE11G0400
- CDE04G3434
- CDE02G3990
- CDE05G1757
- CDE05G1200
- CDE06G2659
- CDE04G2882
- CDE03G0393
- CDE04G0082
- CDE04G1308
- CDE06G1118
- CDE11G0168
- CDE07G0131
- CDE03G0349

Lipid metabolism > lipid trafficking > endoplasmic reticulum-plastid lipid transfer > phospholipid transverse translocation > phospholipid scramblase (1):
- CDE01G0680

Identifier: 5.8.2.1
Parent bin: Lipid metabolism > lipid trafficking > endoplasmic reticulum-plastid lipid transfer
Child terms with annotated genes: Lipid metabolism > lipid trafficking > endoplasmic reticulum-plastid lipid transfer > phospholipid transverse translocation > ALA-ALIS flippase complex (17); Lipid metabolism > lipid trafficking > endoplasmic reticulum-plastid lipid transfer > phospholipid transverse translocation > phospholipid scramblase (1)
